One subsystem of AGORA2 Capnocytophaga sputigena ATCC 33612, a genome-scale metabolic model of Capnocytophaga sputigena ATCC 33612, version 2.01: 11 reactions and 3 genes.

1. 1-deoxy-D-xylulose 5-phosphate synthase, EC 4.1.3.37
   Glyceraldehyde 3-phosphate + proton + Pyruvate → Carbon dioxide + 1-deoxy-D-xylulose 5-phosphate  (cytosol)
   Genes: 553177.6.2596.peg

2. 1-deoxy-D-xylulose reductoisomerase, EC 1.1.1.267
   1-deoxy-D-xylulose 5-phosphate + proton + Nicotinamide adenine dinucleotide phosphate - reduced → 2-C-methyl-D-erythritol 4-phosphate + Nicotinamide adenine dinucleotide phosphate  (cytosol)

3. 2-C-methyl-D-erythritol 4-phosphate cytidylyltransferase, EC 2.7.7.60
   2-C-methyl-D-erythritol 4-phosphate + CTP + proton → 4-(cytidine 5-diphospho)-2-C-methyl-D-erythritol + Diphosphate  (cytosol)

4. 4-(cytidine 5-diphospho)-2-C-methyl-D-erythritol kinase, EC 2.7.1.148
   4-(cytidine 5-diphospho)-2-C-methyl-D-erythritol + ATP → 2-phospho-4-(cytidine 5-diphospho)-2-C-methyl-D-erythritol + ADP + proton  (cytosol)

5. 2-C-methyl-D-erythritol 2,4-cyclodiphosphate synthase, EC 4.6.1.12
   2-phospho-4-(cytidine 5-diphospho)-2-C-methyl-D-erythritol → 2-C-methyl-D-erythritol 2,4-cyclodiphosphate + CMP  (cytosol)

6. 2C-methyl-D-erythritol 2,4 cyclodiphosphate dehydratase, EC 1.17.7.1
   2-C-methyl-D-erythritol 2,4-cyclodiphosphate + Nicotinamide adenine dinucleotide - reduced → 1-hydroxy-2-methyl-2-(E)-butenyl 4-diphosphate + Water + Nicotinamide adenine dinucleotide  (cytosol)

7. 1-hydroxy-2-methyl-2-(E)-butenyl 4-diphosphate reductase (dmpp), EC 1.17.1.2
   1-hydroxy-2-methyl-2-(E)-butenyl 4-diphosphate + proton + Nicotinamide adenine dinucleotide - reduced → Dimethylallyl diphosphate + Water + Nicotinamide adenine dinucleotide  (cytosol)

8. geranylgeranyltranstransferase, EC 2.5.1.81
   2-trans,6-trans,10-trans-geranylgeranyl diphosphate(3-) + Isopentenyl diphosphate → all-trans-Pentaprenyl diphosphate + Diphosphate  (cytosol)
   Genes: g.2243.peg.2280 or g.2243.peg.2238

9. trans-pentaprenyltranstransferase, EC 2.5.1.90
   Isopentenyl diphosphate + all-trans-Pentaprenyl diphosphate → all-trans-Hexaprenyl diphosphate + Diphosphate  (cytosol)
   Genes: g.2243.peg.2238 or g.2243.peg.2280

10. trans-hexaprenyltranstransferase, EC 2.5.1.30
   all-trans-Hexaprenyl diphosphate + Isopentenyl diphosphate → all-trans-Heptaprenyl diphosphate + Diphosphate  (cytosol)
   Genes: g.2243.peg.2280 or g.2243.peg.2238

11. all-trans-Heptaprenyltransferase, EC 2.5.1.90
   all-trans-Heptaprenyl diphosphate + Isopentenyl diphosphate → all-trans-Octaprenyl diphosphate + Diphosphate  (cytosol)
   Genes: g.2243.peg.2238 or g.2243.peg.2280

Genes: 553177.6.2596.peg, g.2243.peg.2280, g.2243.peg.2238

Subsystem: Terpenoid backbone biosynthesis